Cysteine biosynthesis in Paenimyroides aestuarii SCSIO 72103

Genome GCF_024628805.1 (Bacteroidota); 2 of 8 orthologous groups present.

- CysH, Phosphoadenylyl sulfate (PAPS) reductase (COG0175; EC 1.8.4.8): NPX36_RS10315 (WP_257498631.1, 438 aa)
  [thioredoxin]-disulfide + sulfite + adenosine 3',5'-bisphosphate + 2 H(+) = [thioredoxin]-dithiol + 3'-phosphoadenylyl sulfate
- CysK, Cysteine synthase (COG0031; EC 2.5.1.47): NPX36_RS00335 (WP_257499466.1, 345 aa), NPX36_RS07180 (WP_257498058.1, 452 aa)
  O-acetyl-L-serine + hydrogen sulfide = L-cysteine + acetate
Not found in this genome: CysN (COG2895), MET3 (COG2046), CysC (COG0529), CysJ (COG0369), CysI (COG0155), CysE (COG1045)
